Gut microbiome atlas model msp_1149: Taurine and hypotaurine metabolism
Organism: unclassified Lachnospiraceae (metagenomic species pangenome msp_1149)
3 reactions.
The model file names no subsystems; reactions are grouped by the subsystem or pathway that their identifiers have in BiGG, VMH, KEGG or MetaCyc, so a group may be only a fragment of its pathway.

reaction | equation | compartment | EC | gene rule | PMID
Acetyl-CoA:orthophosphate acetyltransferase | Phosphate + Acetyl-CoA + H+ <=> CoA + Acetylphosphate | cytosol | 2.3.1.8 | - | -
ATP:acetate phosphotransferase | ADP + Acetylphosphate => ATP + Acetate + H+ | cytosol | 2.7.2.1, 2.7.2.15 | - | -
rxn01758 | H2O + NAD + 3-Sulfinoalanine => NADH + H+ + L-Cysteate | cytosol | - | - | -